# Cytoskeleton organisation > actin and tubulin folding > Prefoldin co-chaperone complex > component PFD2

Organism: Setaria italica
Source: MapMan bin assignment (PLAZA 5.0)

Genes assigned to this bin (2):
- Seita.4G007500
- Seita.8G156700

Identifier: 20.3.2.2
Parent bin: Cytoskeleton organisation > actin and tubulin folding > Prefoldin co-chaperone complex
